EMBL GEMs Psychromonas arctica DSM 14288: Fatty Acid Degradation
Organism: Psychromonas arctica DSM 14288
3 reactions and 2 genes.
The model file names no subsystems; reactions are grouped by the subsystem or pathway that their identifiers have in BiGG, VMH, KEGG or MetaCyc, so a group may be only a fragment of its pathway.

- Crotonoyl-CoA + H+ + NADH → Butanoyl-CoA + NAD+ in the cytosol. Acyl-CoA dehydrogenase (butanoyl-CoA) (EC 1.3.99.2), encoded by WP_028869312.1.
- H+ + Trans-Hex-2-enoyl-CoA + NADH → Hexanoyl-CoA (n-C6:0CoA) + NAD+ in the cytosol. Acyl-CoA dehydrogenase (hexanoyl-CoA) (EC 1.3.1.44), encoded by WP_028869312.1.
- ATP + CoA + Tetradecanoate (n-C14:0) → AMP + Diphosphate + Tetradecanoyl-CoA (n-C14:0CoA) in the cytosol. Fatty acid  CoA ligase  tetradecanoate, encoded by WP_037072216.1.

Genes: WP_028869312.1, WP_037072216.1